Organism: Arabidopsis thaliana
Source: MapMan bin assignment (MapMan store resource 532)

Genes assigned to this bin (3):
- AT4G32640 (Sec23/Sec24 protein transport family protein)
- ERMO2 (Sec23/Sec24 protein transport family protein)
- CEF (uncharacterized protein)

MapMan bin: Vesicle trafficking > anterograde trafficking > Coat protein II (COPII) coatomer machinery > coat protein complex > Sec23/24 cargo adaptor subcomplex > component Sec24
Identifier: 22.1.1.1.3.2
Parent bin: Vesicle trafficking > anterograde trafficking > Coat protein II (COPII) coatomer machinery > coat protein complex > Sec23/24 cargo adaptor subcomplex
